Bacterial invasion of epithelial cells - Rhinolophus ferrumequinum (greater horseshoe bat)
KEGG pathway rfq05100
Organism: Rhinolophus ferrumequinum (greater horseshoe bat) (Eukaryotes > Animals > Mammals > Chiroptera)
Genes are placed on KEGG's reference pathway by orthology. The organism may not use every step.
Class: Human Diseases > Infectious disease: bacterial

Many pathogenic bacteria can invade phagocytic and non-phagocytic cells and colonize them intracellularly, then become disseminated to other cells. Invasive bacteria induce their own uptake by non-phagocytic host cells (e.g. epithelial cells) using two mechanisms referred to as zipper model and trigger model. Listeria, Staphylococcus, Streptococcus, and Yersinia are examples of bacteria that enter using the zipper model. These bacteria express proteins on their surfaces that interact with cellular receptors, initiating signalling cascades that result in close apposition of the cellular membrane around the entering bacteria. Shigella and Salmonella are the examples of bacteria entering cells using the trigger model. These bacteria use type III secretion systems to inject protein effectors that interact with the actin cytoskeleton.

## Interactions and regulation (reference wiring, genes placed by orthology)
* Key: -> activation, -| inhibition, => induced expression, =| repressed expression, --- binding, -+- dissociation, ..> indirect effect, -/- lost interaction, ... state change.
* CDH1 -> CTNNB1
* CTNNB1 is linked to CTNNA1/CTNNA2/CTNNA3 and ARHGAP10 (relation type not given)
* ARHGAP10 -> ACTG1/ACTB
* CBL ubiquitinates MET
* MET phosphorylates GAB1
* GAB1 -> PIK3R1 group (PIK3R1, PIK3R3, PIK3R2, PIK3CD, PIK3CA, PIK3CB); CRK/CRKL
* PIK3R1 group -> CDC42
* CDC42 -> WASL
* WASL -> ACTR2 group (ACTR2, ACTR3B, ACTR3, ARPC5, ARPC5L, ARPC3, ARPC1B, ARPC1A, ARPC2)
* ACTR2 group -> ACTG1/ACTB
* CRK/CRKL -> DOCK1
* DOCK1 -> RAC1
* RAC1 -> WASF1/WASF2
* WASF1/WASF2 -> ACTR2 group
* SRC -> CTTN/HCLS1; PTK2
* CTTN/HCLS1 -> DNM3/DNM1/DNM2
* PTK2 -> BCAR1
* BCAR1 phosphorylates PXN
* PXN -> ACTG1/ACTB
* FN1 -> ITGA5/ITGB1
* ITGA5/ITGB1 -> ILK
* ILK phosphorylates PXN
* ARHGEF26 -> RHOG/117023541 [RHOG]/117030257 [RHOG]
* RHOG/117023541 [RHOG]/117030257 [RHOG] -> ELMO1/ELMO2/ELMO3
* ELMO1/ELMO2/ELMO3 -> DOCK1
* RHOA -> ACTG1/ACTB
* VCL -> ACTG1/ACTB

## Genes
* PIK3CD (117027443): phosphatidylinositol 4,5-bisphosphate 3-kinase catalytic subunit delta isoform isoform X1 [K00922; EC 2.7.1.153]
* PIK3CA (117035064): phosphatidylinositol 4,5-bisphosphate 3-kinase catalytic subunit alpha isoform [K00922; EC 2.7.1.153]
* PIK3CB (117037029): phosphatidylinositol 4,5-bisphosphate 3-kinase catalytic subunit beta isoform [K00922; EC 2.7.1.153]
* DNM3 (117014602): dynamin-3 isoform X1 [K01528; EC 3.6.5.5]
* DNM1 (117031950): dynamin-1 isoform X1 [K01528; EC 3.6.5.5]
* CTNNB1 (117036790): catenin beta-1 [K02105]
* PIK3R1 (117024531): phosphatidylinositol 3-kinase regulatory subunit alpha isoform X1 [K02649]
* PIK3R3 (117027160): phosphoinositide-3-kinase regulatory subunit alpha/beta/delta [K02649]
* PIK3R2 (117038261): phosphatidylinositol 3-kinase regulatory subunit beta isoform X1 [K02649]
* RAC1 (117016447): ras-related C3 botulinum toxin substrate 1 [K04392]
* CDC42 (117026985): cell division control protein 42 homolog isoform X1 [K04393]
* CRK (117012945): adapter molecule crk isoform X1 [K04438]
* CRKL (117017506): crk-like protein [K04438]
* RHOA (117036663): transforming protein RhoA [K04513]
* CLTA (117032176): clathrin light chain A isoform X1 [K04644]
* CLTB (117016551): clathrin light chain B [K04645]
* CLTC (117012716): clathrin heavy chain 1 isoform X1 [K04646]
* CLTCL1 (117017383): clathrin heavy chain 2 isoform X1 [K04646]
* CBL (117029983): E3 ubiquitin-protein ligase CBL isoform X1 [K04707; EC 2.3.2.27]
* MET (117018153): hepatocyte growth factor receptor isoform X1 [K05099; EC 2.7.10.1]
* CDH1 (117034767): cadherin-1 [K05689]
* CTNNA1 (117016542): catenin alpha [K05691]
* CTNNA2 (117033171): catenin alpha [K05691]
* CTNNA3 (117036036): catenin alpha [K05691]
* ACTG1 (117013189): actin, cytoplasmic 2 [K05692]
* ACTB (117016810): actin, cytoplasmic 1 [K05692]
* VCL (117036369): vinculin isoform X1 [K05700]
* SRC (117015911): proto-oncogene tyrosine-protein kinase Src isoform X1 [K05704; EC 2.7.10.2]
* FN1 (117026176): fibronectin isoform X1 [K05717]
* ITGB1 (117022297): LOW QUALITY PROTEIN: integrin beta-1 [K05719]
* PTK2 (117033640): focal adhesion kinase 1 isoform X1 [K05725; EC 2.7.10.2]
* BCAR1 (117034639): LOW QUALITY PROTEIN: breast cancer anti-estrogen resistance protein 1 [K05726]
* WASF2 (117026643): WAS protein family, member 2 [K05748]
* WASF1 (117020763): WAS protein family, member 1 [K05753]
* ARPC5 (117015211): actin related protein 2/3 complex, subunit 5 [K05754]
* ARPC5L (117031892): actin related protein 2/3 complex, subunit 5 [K05754]
* ARPC3 (117017276): actin related protein 2/3 complex, subunit 3 [K05756]
* ARPC1B (117024555): actin related protein 2/3 complex, subunit 1A/1B [K05757]
* ARPC1A (117025217): actin related protein 2/3 complex, subunit 1A/1B [K05757]
* ARPC2 (117025781): actin related protein 2/3 complex, subunit 2 [K05758]
* PXN (117017469): paxillin [K05760]
* CTTN (117030291): cortactin [K06106]
* HCLS1 (117037122): cortactin [K06106]
* ILK (117030581): integrin-linked protein kinase [K06272; EC 2.7.11.1]
* CAV1 (117018071): caveolin 1 [K06278]
* SHC1 (117014851): SHC-transforming protein 1 isoform X1 [K06279]
* ITGA5 (117028364): integrin alpha-5 [K06484]
* 117023541: rho-related GTP-binding protein RhoG-like [K07863]
* 117030257: rho-related GTP-binding protein RhoG-like [K07863]
* RHOG (117030899): rho-related GTP-binding protein RhoG [K07863]
* GAB1 (117037725): GRB2-associated-binding protein 1 isoform X1 [K09593]
* ELMO1 (117012287): engulfment and cell motility protein 1 [K12366]
* CAV2 (117018072): caveolin 2 [K12958]
* CAV3 (117036996): caveolin 3 [K12959]
* DOCK1 (117036031): dedicator of cytokinesis protein 1 [K13708]
* MAD2L2 (117027037): mitotic spindle assembly checkpoint protein MAD2B [K13728]
* ARHGAP10 (117038346): Rho GTPase-activating protein 10 [K13736]
* SEPTIN1 (117019560): septin 1 [K13737]
* CD2AP (117019145): CD2-associated protein isoform X1 [K13738]
* ARHGEF26 (117036431): Rho guanine nucleotide exchange factor 26 [K13744]
* SEPTIN9 (117014067): septin-9 isoform X1 [K16938]
* SEPTIN12 (117019349): septin-12 [K16938]
* SEPTIN3 (117028630): neuronal-specific septin-3 isoform X1 [K16938]
* SEPTIN8 (117016454): septin-8 isoform X1 [K16939]
* SEPTIN11 (117021960): septin-11 isoform X1 [K16939]
* SEPTIN6 (117023291): septin-6 isoform X1 [K16939]
* SEPTIN2 (117025719): septin-2 [K16942]
* ACTR2 (117033009): actin-related protein 2 isoform X1 [K17260]
* SHC2 (117037962): SHC-transforming protein 2 isoform X1 [K17447]
* SHC3 (117031898): SHC-transforming protein 3 [K17448]
* SHC4 (117023566): SHC-transforming protein 4 isoform X1 [K17449]
* ACTR3B (117018141): actin-related protein 3B isoform X1 [K18584]
* ACTR3 (117025948): actin-related protein 3 [K18584]
* ELMO2 (117015860): engulfment and cell motility protein 2 [K18985]
* ELMO3 (117035228): engulfment and cell motility protein 3 [K19241]
* DNM2 (117037692): dynamin-2 isoform X1 [K23484; EC 3.6.5.5]
* WASL (117018139): neural Wiskott-Aldrich syndrome protein [K23612]
